A KEGG organism pathway
Organism: Spirosoma foliorum (Prokaryotes > Bacteria > Bacteroidota > Spirosoma)
Genes are placed on KEGG's reference pathway by orthology. The organism may not use every step.

[Reactions]
* UDP-N-acetyl-alpha-D-glucosamine => UDP-N-acetyl-3-(1-carboxyvinyl)-D-glucosamine. Phosphoenolpyruvate + UDP-N-acetyl-alpha-D-glucosamine <=> UDP-N-acetyl-3-(1-carboxyvinyl)-D-glucosamine + Orthophosphate (R00660, EC 2.5.1.7). Catalysed by UDP-N-acetylglucosamine 1-carboxyvinyltransferase: murA (H3H32_35075).
* UDP-N-acetyl-3-(1-carboxyvinyl)-D-glucosamine => UDP-N-acetylmuramate. UDP-N-acetylmuramate + NAD+ <=> UDP-N-acetyl-3-(1-carboxyvinyl)-D-glucosamine + NADH + H+ (R03191, EC 1.3.1.98). Catalysed by UDP-N-acetylmuramate dehydrogenase: murB (H3H32_29580).
* UDP-N-acetylmuramate => UDP-N-acetylmuramoyl-L-alanine. ATP + UDP-N-acetylmuramate + L-Alanine <=> ADP + Orthophosphate + UDP-N-acetylmuramoyl-L-alanine (R03193, EC 6.3.2.8). Catalysed by UDP-N-acetylmuramate--alanine ligase: H3H32_27305.
* UDP-N-acetylmuramoyl-L-alanine => UDP-N-acetylmuramoyl-L-alanyl-D-glutamate. ATP + UDP-N-acetylmuramoyl-L-alanine + D-Glutamate <=> ADP + Orthophosphate + UDP-N-acetylmuramoyl-L-alanyl-D-glutamate (R02783, EC 6.3.2.9). Catalysed by UDP-N-acetylmuramoylalanine--D-glutamate ligase: murD (H3H32_27285).
* UDP-N-acetylmuramoyl-L-alanyl-gamma-D-glutamyl-L-lysine + D-Alanyl-D-alanine => UDPMurNAc(oyl-L-Ala-D-gamma-Glu-L-Lys-D-Ala-D-Ala). ATP + UDP-N-acetylmuramoyl-L-alanyl-gamma-D-glutamyl-L-lysine + D-Alanyl-D-alanine <=> ADP + Orthophosphate + UDPMurNAc(oyl-L-Ala-D-gamma-Glu-L-Lys-D-Ala-D-Ala) (R04573, EC 6.3.2.10). Catalysed by Alr-MurF fusion protein: H3H32_11715; UDP-N-acetylmuramoyl-tripeptide--D-alanyl-D-alanine ligase: H3H32_23210.
* UDPMurNAc(oyl-L-Ala-D-gamma-Glu-L-Lys-D-Ala-D-Ala) + di-trans,poly-cis-Undecaprenyl phosphate => MurAc(oyl-L-Ala-D-gamma-Glu-L-Lys-D-Ala-D-Ala)-diphospho-undecaprenol. UDPMurNAc(oyl-L-Ala-D-gamma-Glu-L-Lys-D-Ala-D-Ala) + di-trans,poly-cis-Undecaprenyl phosphate <=> UMP + MurAc(oyl-L-Ala-D-gamma-Glu-L-Lys-D-Ala-D-Ala)-diphospho-undecaprenol (R05629, EC 2.7.8.13). Catalysed by phospho-N-acetylmuramoyl-pentapeptide-transferase: H3H32_27230.
* MurAc(oyl-L-Ala-D-gamma-Glu-L-Lys-D-Ala-D-Ala)-diphospho-undecaprenol => Undecaprenyl-diphospho-N-acetylmuramoyl-(N-acetylglucosamine)-L-alanyl-gamma-D-glutamyl-L-lysyl-D-alanyl-D-alanine. MurAc(oyl-L-Ala-D-gamma-Glu-L-Lys-D-Ala-D-Ala)-diphospho-undecaprenol + UDP-N-acetyl-alpha-D-glucosamine <=> Undecaprenyl-diphospho-N-acetylmuramoyl-(N-acetylglucosamine)-L-alanyl-gamma-D-glutamyl-L-lysyl-D-alanyl-D-alanine + UDP (R05662, EC 2.4.1.227). Catalysed by UDP-N-acetylglucosamine--N-acetylmuramyl-(pentapeptide) pyrophosphoryl-undecaprenol N-acetylglucosamine transferase: murG (H3H32_27300).
* UDP-N-acetylmuramoyl-L-alanyl-D-glutamate => UDP-N-acetylmuramoyl-L-alanyl-gamma-D-glutamyl-meso-2,6-diaminopimelate. ATP + UDP-N-acetylmuramoyl-L-alanyl-D-glutamate + meso-2,6-Diaminoheptanedioate <=> ADP + Orthophosphate + UDP-N-acetylmuramoyl-L-alanyl-gamma-D-glutamyl-meso-2,6-diaminopimelate (R02788, EC 6.3.2.13). Catalysed by UDP-N-acetylmuramoyl-L-alanyl-D-glutamate--2,6-diaminopimelate ligase: H3H32_27225.
* UDP-N-acetylmuramoyl-L-alanyl-gamma-D-glutamyl-meso-2,6-diaminopimelate + D-Alanyl-D-alanine => UDP-N-acetylmuramoyl-L-alanyl-D-glutamyl-6-carboxy-L-lysyl-D-alanyl-D-alanine. ATP + UDP-N-acetylmuramoyl-L-alanyl-gamma-D-glutamyl-meso-2,6-diaminopimelate + D-Alanyl-D-alanine <=> ADP + Orthophosphate + UDP-N-acetylmuramoyl-L-alanyl-D-glutamyl-6-carboxy-L-lysyl-D-alanyl-D-alanine (R04617, EC 6.3.2.10). Catalysed by Alr-MurF fusion protein: H3H32_11715; UDP-N-acetylmuramoyl-tripeptide--D-alanyl-D-alanine ligase: H3H32_23210.
* UDP-N-acetylmuramoyl-L-alanyl-D-glutamyl-6-carboxy-L-lysyl-D-alanyl-D-alanine + di-trans,poly-cis-Undecaprenyl phosphate => Undecaprenyl-diphospho-N-acetylmuramoyl-L-alanyl-D-glutamyl-meso-2,6-diaminopimeloyl-D-alanyl-D-alanine. UDP-N-acetylmuramoyl-L-alanyl-D-glutamyl-6-carboxy-L-lysyl-D-alanyl-D-alanine + di-trans,poly-cis-Undecaprenyl phosphate <=> UMP + Undecaprenyl-diphospho-N-acetylmuramoyl-L-alanyl-D-glutamyl-meso-2,6-diaminopimeloyl-D-alanyl-D-alanine (R05630, EC 2.7.8.13). Catalysed by phospho-N-acetylmuramoyl-pentapeptide-transferase: H3H32_27230.
* Undecaprenyl-diphospho-N-acetylmuramoyl-L-alanyl-D-glutamyl-meso-2,6-diaminopimeloyl-D-alanyl-D-alanine => Undecaprenyl-diphospho-N-acetylmuramoyl-(N-acetylglucosamine)-L-alanyl-D-glutamyl-meso-2,6-diaminopimeloyl-D-alanyl-D-alanine. Undecaprenyl-diphospho-N-acetylmuramoyl-L-alanyl-D-glutamyl-meso-2,6-diaminopimeloyl-D-alanyl-D-alanine + UDP-N-acetyl-alpha-D-glucosamine <=> Undecaprenyl-diphospho-N-acetylmuramoyl-(N-acetylglucosamine)-L-alanyl-D-glutamyl-meso-2,6-diaminopimeloyl-D-alanyl-D-alanine + UDP (R05032, EC 2.4.1.227). Catalysed by UDP-N-acetylglucosamine--N-acetylmuramyl-(pentapeptide) pyrophosphoryl-undecaprenol N-acetylglucosamine transferase: murG.
* UDP-N-acetyl-3-(1-carboxyvinyl)-D-glucosamine => UDP-N-acetylmuramate. UDP-N-acetylmuramate + NADP+ <=> UDP-N-acetyl-3-(1-carboxyvinyl)-D-glucosamine + NADPH + H+ (R03192, EC 1.3.1.98). Catalysed by UDP-N-acetylmuramate dehydrogenase: murB.
* D-Alanine <=> D-Alanyl-D-alanine. ATP + 2 D-Alanine <=> ADP + Orthophosphate + D-Alanyl-D-alanine (R01150, EC 6.3.2.4). Catalysed by D-alanine-D-alanine ligase: H3H32_09225.
* trans,trans-Farnesyl diphosphate => di-trans,poly-cis-Undecaprenyl diphosphate. trans,trans-Farnesyl diphosphate + 8 Isopentenyl diphosphate <=> di-trans,poly-cis-Undecaprenyl diphosphate + 8 Diphosphate (R06447, EC 2.5.1.31). Catalysed by undecaprenyl diphosphate synthase: H3H32_36390.
* di-trans,poly-cis-Undecaprenyl diphosphate => di-trans,poly-cis-Undecaprenyl phosphate. di-trans,poly-cis-Undecaprenyl diphosphate + H2O <=> di-trans,poly-cis-Undecaprenyl phosphate + Orthophosphate (R05627, EC 3.6.1.27). Catalysed by undecaprenyl-diphosphatase: H3H32_04395; undecaprenyl-diphosphatase: H3H32_05590.

[Other genes on the map]
* mtgA (H3H32_06120): monofunctional biosynthetic peptidoglycan transglycosylase [K03814; EC 2.4.99.28]
* H3H32_02635: transglycosylase domain-containing protein [K05366; EC 2.4.99.28, 3.4.16.4]
* H3H32_20745: transglycosylase domain-containing protein [K05366; EC 2.4.99.28, 3.4.16.4]
* pbpC (H3H32_29160): penicillin-binding protein 1C [K05367; EC 2.4.99.28]
* H3H32_27290: FtsW/RodA/SpoVE family cell cycle protein [K03588; EC 2.4.99.28]
* rodA (H3H32_20650): rod shape-determining protein RodA [K05837; EC 2.4.99.28]
* H3H32_20655: peptidoglycan glycosyltransferase [K05515; EC 3.4.16.4]
* H3H32_27220: transpeptidase family protein [K03587; EC 3.4.16.4]
* dacB (H3H32_15935): D-alanyl-D-alanine carboxypeptidase/D-alanyl-D-alanine-endopeptidase [K07259; EC 3.4.16.4, 3.4.21.-]
* H3H32_29875: D-alanyl-D-alanine carboxypeptidase [K07259; EC 3.4.16.4, 3.4.21.-]

This pathway is Peptidoglycan biosynthesis - Spirosoma foliorum.
KEGG pathway sfol00550
Class: Metabolism > Glycan biosynthesis and metabolism
